A KEGG organism pathway
Organism: Candidatus Pelagisphaera phototrophica (Prokaryotes > Bacteria > Verrucomicrobiota > Pelagisphaera)
Derived from the reference map by orthology, which does not show that the pathway is active here.

Genes:
- trpE (GA004_11500): anthranilate synthase component I [K01657; EC 4.1.3.27]
- GA004_16520: aminodeoxychorismate/anthranilate synthase component II [K01658; EC 4.1.3.27]
- GA004_02875: 3-deoxy-7-phosphoheptulonate synthase [K01626; EC 2.5.1.54]
- lsrF (GA004_04405): 3-hydroxy-5-phosphonooxypentane-2,4-dione thiolase [K08321; EC 2.3.1.245]
- GA004_00605: long-chain fatty acid--CoA ligase [K01897; EC 6.2.1.3]
- ribD (GA004_14865): bifunctional diaminohydroxyphosphoribosylaminopyrimidine deaminase/5-amino-6-(5-phosphoribosylamino)uracil reductase RibD [K11752; EC 3.5.4.26, 1.1.1.193]
- GA004_09725: efflux transporter outer membrane subunit [K18139]
- GA004_17810: peptide ABC transporter substrate-binding protein [K15580]
- GA004_17815: peptide ABC transporter substrate-binding protein [K15580]
- GA004_17820: ABC transporter permease [K15581]
- GA004_17825: ABC transporter permease [K15582]
- GA004_05525: ABC transporter ATP-binding protein [K02031]
- GA004_05530: ATP-binding cassette domain-containing protein [K02032]
- yidC (GA004_00830): membrane protein insertase YidC [K03217]
- secD (GA004_08910): protein translocase subunit SecD [K12257]
- secE (GA004_16795): preprotein translocase subunit SecE [K03073]
- secG (GA004_05895): preprotein translocase subunit SecG [K03075]
- secY (GA004_16630): preprotein translocase subunit SecY [K03076]
- yajC (GA004_08905): preprotein translocase subunit YajC [K03210]
- secA (GA004_16500): preprotein translocase subunit SecA [K03070; EC 7.4.2.8]
- ftsY (GA004_03600): signal recognition particle-docking protein FtsY [K03110]
- ffh (GA004_16895): signal recognition particle protein [K03106; EC 3.6.5.4]

This pathway is Quorum sensing - Candidatus Pelagisphaera phototrophica.
KEGG pathway ppht02024
Class: Cellular Processes > Cellular community - prokaryotes

Quorum sensing (QS) is a regulatory system that allows bacteria to share information about cell density and adjust gene expression accordingly. All QS bacteria produce and release chemical signal molecules called autoinducers (AIs) that increase in concentration as a function of cell density. The most commonly studied AIs belong to one of the following three categories: acylated homoserine lactones, also referred to as AI-1, used by Gram-negative bacteria; peptide signals, used by Gram-positive bacteria; and AI-2, used by both Gram-negative and Gram-positive bacteria. QS can be divided into at least 4 steps: production of AIs by the bacterial cell; release of AIs, either actively or passively, into the surrounding environment; recognition of AIs by specific receptors; and leading to changes in gene regulation once they exceed a threshold concentration. The processes controlled by QS include virulence, competence, conjugation, antibiotic production, motility, sporulation, and biofilm formation.
